A KEGG organism pathway
Organism: Arcanobacterium wilhelmae (Prokaryotes > Bacteria > Actinomycetota > Arcanobacterium)
Genes are placed on KEGG's reference pathway by orthology. The organism may not use every step.

Reactions:
  UDP-N-acetyl-alpha-D-glucosamine => UDP-N-acetyl-3-(1-carboxyvinyl)-D-glucosamine. Phosphoenolpyruvate + UDP-N-acetyl-alpha-D-glucosamine <=> UDP-N-acetyl-3-(1-carboxyvinyl)-D-glucosamine + Orthophosphate (R00660, EC 2.5.1.7). Catalysed by UDP-N-acetylglucosamine 1-carboxyvinyltransferase: murA (P8A24_03535).
  UDP-N-acetyl-3-(1-carboxyvinyl)-D-glucosamine => UDP-N-acetylmuramate. UDP-N-acetylmuramate + NAD+ <=> UDP-N-acetyl-3-(1-carboxyvinyl)-D-glucosamine + NADH + H+ (R03191, EC 1.3.1.98). Catalysed by UDP-N-acetylmuramate dehydrogenase: P8A24_02275.
  UDP-N-acetylmuramate => UDP-N-acetylmuramoyl-L-alanine. ATP + UDP-N-acetylmuramate + L-Alanine <=> ADP + Orthophosphate + UDP-N-acetylmuramoyl-L-alanine (R03193, EC 6.3.2.8). Catalysed by UDP-N-acetylmuramate--alanine ligase: murC (P8A24_05625).
  UDP-N-acetylmuramoyl-L-alanine => UDP-N-acetylmuramoyl-L-alanyl-D-glutamate. ATP + UDP-N-acetylmuramoyl-L-alanine + D-Glutamate <=> ADP + Orthophosphate + UDP-N-acetylmuramoyl-L-alanyl-D-glutamate (R02783, EC 6.3.2.9). Catalysed by UDP-N-acetylmuramoylalanine--D-glutamate ligase: murD (P8A24_05640).
  UDP-N-acetylmuramoyl-L-alanyl-gamma-D-glutamyl-L-lysine + D-Alanyl-D-alanine => UDPMurNAc(oyl-L-Ala-D-gamma-Glu-L-Lys-D-Ala-D-Ala). ATP + UDP-N-acetylmuramoyl-L-alanyl-gamma-D-glutamyl-L-lysine + D-Alanyl-D-alanine <=> ADP + Orthophosphate + UDPMurNAc(oyl-L-Ala-D-gamma-Glu-L-Lys-D-Ala-D-Ala) (R04573, EC 6.3.2.10). Catalysed by UDP-N-acetylmuramoyl-tripeptide--D-alanyl-D-alanine ligase: murF (P8A24_05650).
  UDPMurNAc(oyl-L-Ala-D-gamma-Glu-L-Lys-D-Ala-D-Ala) + di-trans,poly-cis-Undecaprenyl phosphate => MurAc(oyl-L-Ala-D-gamma-Glu-L-Lys-D-Ala-D-Ala)-diphospho-undecaprenol. UDPMurNAc(oyl-L-Ala-D-gamma-Glu-L-Lys-D-Ala-D-Ala) + di-trans,poly-cis-Undecaprenyl phosphate <=> UMP + MurAc(oyl-L-Ala-D-gamma-Glu-L-Lys-D-Ala-D-Ala)-diphospho-undecaprenol (R05629, EC 2.7.8.13). Catalysed by phospho-N-acetylmuramoyl-pentapeptide-transferase: mraY (P8A24_05645).
  MurAc(oyl-L-Ala-D-gamma-Glu-L-Lys-D-Ala-D-Ala)-diphospho-undecaprenol => Undecaprenyl-diphospho-N-acetylmuramoyl-(N-acetylglucosamine)-L-alanyl-gamma-D-glutamyl-L-lysyl-D-alanyl-D-alanine. MurAc(oyl-L-Ala-D-gamma-Glu-L-Lys-D-Ala-D-Ala)-diphospho-undecaprenol + UDP-N-acetyl-alpha-D-glucosamine <=> Undecaprenyl-diphospho-N-acetylmuramoyl-(N-acetylglucosamine)-L-alanyl-gamma-D-glutamyl-L-lysyl-D-alanyl-D-alanine + UDP (R05662, EC 2.4.1.227). Catalysed by UDP-N-acetylglucosamine--N-acetylmuramyl-(pentapeptide) pyrophosphoryl-undecaprenol N-acetylglucosamine transferase: P8A24_05630.
  UDP-N-acetylmuramoyl-L-alanyl-D-glutamate => UDP-N-acetylmuramoyl-L-alanyl-gamma-D-glutamyl-meso-2,6-diaminopimelate. ATP + UDP-N-acetylmuramoyl-L-alanyl-D-glutamate + meso-2,6-Diaminoheptanedioate <=> ADP + Orthophosphate + UDP-N-acetylmuramoyl-L-alanyl-gamma-D-glutamyl-meso-2,6-diaminopimelate (R02788, EC 6.3.2.13). Catalysed by UDP-N-acetylmuramoyl-L-alanyl-D-glutamate--2,6-diaminopimelate ligase: P8A24_05655.
  UDP-N-acetylmuramoyl-L-alanyl-gamma-D-glutamyl-meso-2,6-diaminopimelate + D-Alanyl-D-alanine => UDP-N-acetylmuramoyl-L-alanyl-D-glutamyl-6-carboxy-L-lysyl-D-alanyl-D-alanine. ATP + UDP-N-acetylmuramoyl-L-alanyl-gamma-D-glutamyl-meso-2,6-diaminopimelate + D-Alanyl-D-alanine <=> ADP + Orthophosphate + UDP-N-acetylmuramoyl-L-alanyl-D-glutamyl-6-carboxy-L-lysyl-D-alanyl-D-alanine (R04617, EC 6.3.2.10). Catalysed by UDP-N-acetylmuramoyl-tripeptide--D-alanyl-D-alanine ligase: murF.
  UDP-N-acetylmuramoyl-L-alanyl-D-glutamyl-6-carboxy-L-lysyl-D-alanyl-D-alanine + di-trans,poly-cis-Undecaprenyl phosphate => Undecaprenyl-diphospho-N-acetylmuramoyl-L-alanyl-D-glutamyl-meso-2,6-diaminopimeloyl-D-alanyl-D-alanine. UDP-N-acetylmuramoyl-L-alanyl-D-glutamyl-6-carboxy-L-lysyl-D-alanyl-D-alanine + di-trans,poly-cis-Undecaprenyl phosphate <=> UMP + Undecaprenyl-diphospho-N-acetylmuramoyl-L-alanyl-D-glutamyl-meso-2,6-diaminopimeloyl-D-alanyl-D-alanine (R05630, EC 2.7.8.13). Catalysed by phospho-N-acetylmuramoyl-pentapeptide-transferase: mraY.
  Undecaprenyl-diphospho-N-acetylmuramoyl-L-alanyl-D-glutamyl-meso-2,6-diaminopimeloyl-D-alanyl-D-alanine => Undecaprenyl-diphospho-N-acetylmuramoyl-(N-acetylglucosamine)-L-alanyl-D-glutamyl-meso-2,6-diaminopimeloyl-D-alanyl-D-alanine. Undecaprenyl-diphospho-N-acetylmuramoyl-L-alanyl-D-glutamyl-meso-2,6-diaminopimeloyl-D-alanyl-D-alanine + UDP-N-acetyl-alpha-D-glucosamine <=> Undecaprenyl-diphospho-N-acetylmuramoyl-(N-acetylglucosamine)-L-alanyl-D-glutamyl-meso-2,6-diaminopimeloyl-D-alanyl-D-alanine + UDP (R05032, EC 2.4.1.227). Catalysed by UDP-N-acetylglucosamine--N-acetylmuramyl-(pentapeptide) pyrophosphoryl-undecaprenol N-acetylglucosamine transferase: P8A24_05630.
  UDP-N-acetyl-3-(1-carboxyvinyl)-D-glucosamine => UDP-N-acetylmuramate. UDP-N-acetylmuramate + NADP+ <=> UDP-N-acetyl-3-(1-carboxyvinyl)-D-glucosamine + NADPH + H+ (R03192, EC 1.3.1.98). Catalysed by UDP-N-acetylmuramate dehydrogenase: P8A24_02275.
  D-Alanine <=> D-Alanyl-D-alanine. ATP + 2 D-Alanine <=> ADP + Orthophosphate + D-Alanyl-D-alanine (R01150, EC 6.3.2.4). Catalysed by D-alanine-D-alanine ligase: P8A24_03550, P8A24_08815.
  trans,trans-Farnesyl diphosphate => di-trans,poly-cis-Undecaprenyl diphosphate. trans,trans-Farnesyl diphosphate + 8 Isopentenyl diphosphate <=> di-trans,poly-cis-Undecaprenyl diphosphate + 8 Diphosphate (R06447, EC 2.5.1.31). Catalysed by undecaprenyl diphosphate synthase: uppS (P8A24_04150).
  di-trans,poly-cis-Undecaprenyl diphosphate => di-trans,poly-cis-Undecaprenyl phosphate. di-trans,poly-cis-Undecaprenyl diphosphate + H2O <=> di-trans,poly-cis-Undecaprenyl phosphate + Orthophosphate (R05627, EC 3.6.1.27). Catalysed by undecaprenyl-diphosphatase: P8A24_04435.

Other genes on the map:
  P8A24_05660: penicillin-binding protein 2 [K03587; EC 3.4.16.4]
  P8A24_00175: penicillin-binding protein 2 [K05364]
  dacB (P8A24_07485): D-alanyl-D-alanine carboxypeptidase/D-alanyl-D-alanine-endopeptidase [K07259; EC 3.4.16.4, 3.4.21.-]
  P8A24_03235: M15 family metallopeptidase [K07260; EC 3.4.17.14]

The pathway described above: Peptidoglycan biosynthesis - Arcanobacterium wilhelmae
KEGG pathway awl00550
Class: Metabolism > Glycan biosynthesis and metabolism
